Organism: Amborella trichopoda
Source: MapMan bin assignment (PLAZA 5.0)

Genes assigned to this bin (3):
- ATR0743G204
- ATR1136G100
- ATR1136G220

MapMan bin: Cell wall organisation > cellulose > cellulose synthase complex (CSC) > CSC components > class-A endo-1,4-beta-glucanase (KOR)
Identifier: 21.1.1.1.2
Parent bin: Cell wall organisation > cellulose > cellulose synthase complex (CSC) > CSC components
